# Lipid metabolism > phytosterol biosynthesis > plant sterol pathway > sterol C-22 desaturase

Organism: Durio zibethinus
Source: MapMan bin assignment (PLAZA 5.0)

Genes assigned to this bin (2):
- Duzib192G1007
- Duzib235G0428

Identifier: 5.5.1.9
Parent bin: Lipid metabolism > phytosterol biosynthesis > plant sterol pathway
